Cell cycle organisation > cytokinesis > endoplasmic reticulum (ER) reorganisation > ER tubulae formation factor (RHD3/RL)
Malus domestica, MapMan bin assignment (PLAZA 5.0)

Identifier: 13.4.5.2
Parent bin: Cell cycle organisation > cytokinesis > endoplasmic reticulum (ER) reorganisation

Genes assigned to this bin (18):
MD00G1023300, MD00G1023500, MD00G1024800, MD00G1046300, MD00G1046400, MD00G1047200, MD05G1180700, MD05G1256900, MD05G1257200, MD05G1257300, MD05G1257400, MD05G1257900, MD05G1258000, MD09G1189700, MD09G1193400, MD10G1213100, MD10G1237400, MD17G1174200
